Reproductive structure development

Organism: Solanum tuberosum
Source: Plant Reactome R-STU-9031669; GO: reproductive structure development (GO:0048608)

Inferred computationally, by protein orthology, from the curated rice pathway; names of forms and residue numbers follow that pathway's proteins.

Part of: Growth and developmental processes
Child pathways:
- Reproductive meristem phase change
- Flower development
- Inflorescence development
- Anther and pollen development
- Seed development

Participating genes (sub-pathways included) (129): 35G, BSL2, GBSS, LOC102577730, LOC102577790, LOC102577925, LOC102577929, LOC102577931, LOC102578501, LOC102578523, LOC102578728, LOC102578999, LOC102579163, LOC102579355, LOC102579744, LOC102579824, LOC102579861, LOC102580024, LOC102580028, LOC102580316, LOC102580672, LOC102581305, LOC102581499, LOC102581585, LOC102581816, LOC102582060, LOC102582107, LOC102582172, LOC102582339, LOC102582348, LOC102582383, LOC102582859, LOC102583018, LOC102583076, LOC102583370, LOC102584117, LOC102584254, LOC102585012, LOC102585218, LOC102585599, LOC102585970, LOC102586030, LOC102586404, LOC102586640, LOC102586856, LOC102586871, LOC102587763, LOC102587812, LOC102588079, LOC102588708, LOC102590158, LOC102590171, LOC102590351, LOC102590676, LOC102590822, LOC102591184, LOC102591186, LOC102591513, LOC102591630, LOC102591894, LOC102592252, LOC102592355, LOC102592762, LOC102592916, LOC102593208, LOC102593346, LOC102593611, LOC102594116, LOC102594206, LOC102594472, LOC102595967, LOC102596562, LOC102596833, LOC102596956, LOC102597704, LOC102597725, LOC102597810, LOC102597891, LOC102598089, LOC102598519, LOC102599237, LOC102599257, LOC102600045, LOC102600476, LOC102600649, LOC102600909, LOC102600927, LOC102600959, LOC102601025, LOC102601055, LOC102601378, LOC102601579, LOC102604088, LOC102604408, LOC102604642, LOC102604854, LOC102604886, LOC102605430, LOC102605875, LOC102606235, LOC107058008, PGSC0003DMG400000735, PGSC0003DMG400002118, PGSC0003DMG400002506, PGSC0003DMG400002550, PGSC0003DMG400004408, PGSC0003DMG400005918, PGSC0003DMG400006604, PGSC0003DMG400006741, PGSC0003DMG400008322, PGSC0003DMG400009026, PGSC0003DMG400009981, PGSC0003DMG400013129, PGSC0003DMG400013380, PGSC0003DMG400016280, PGSC0003DMG400019479, PGSC0003DMG400019587, PGSC0003DMG400019719, PGSC0003DMG400024523, PGSC0003DMG400027798, PGSC0003DMG400027849, PGSC0003DMG400028154, PGSC0003DMG401014138, PGSC0003DMG402010056, PGSC0003DMG402014138, PGSC0003DMG402019457, PKIN1, SS2, STPP2AC2B